Aminoacyl-tRNA synthetases in Prodigiosinella LS101

Genome GCF_030388725.1 (Gammaproteobacteria); 20 of 26 orthologous groups present.

- AlaS, Alanyl-tRNA synthetase (COG0013; EC 6.1.1.7): PCO85_RS17505 (WP_290180275.1, 875 aa)
- AsnS, Aspartyl/asparaginyl-tRNA synthetase (COG0017; EC 6.1.1.22): PCO85_RS12485 (WP_290179291.1, 466 aa)
- ArgS, Arginyl-tRNA synthetase (COG0018; EC 6.1.1.19): PCO85_RS09680 (WP_290182641.1, 576 aa)
- AspS, Aspartyl-tRNA synthetase (COG0173; EC 6.1.1.12): PCO85_RS09730 (WP_290182656.1, 603 aa)
- CysS, Cysteinyl-tRNA synthetase (COG0215; EC 6.1.1.16): PCO85_RS15795 (WP_290179965.1, 463 aa)
- GatA, Asp-tRNAAsn/Glu-tRNAGln amidotransferase A subunit or related amidase (COG0154; EC 6.3.5.7): PCO85_RS17935 (WP_290180351.1, 466 aa)
- GlyQ, Glycyl-tRNA synthetase alpha subunit (COG0752; EC 6.1.1.14): PCO85_RS00790 (WP_290181199.1, 304 aa)
- HisS, Histidyl-tRNA synthetase (COG0124; EC 6.1.1.21): PCO85_RS16460 (WP_290180098.1, 425 aa)
- IleS, Isoleucyl-tRNA synthetase (COG0060; EC 6.1.1.5): PCO85_RS19670 (WP_290180609.1, 937 aa)
- LeuS, Leucyl-tRNA synthetase (COG0495; EC 6.1.1.4): PCO85_RS01090 (WP_290181246.1, 861 aa), PCO85_RS07100 (WP_290182171.1, 860 aa)
- LysU, Lysyl-tRNA synthetase (class II) (COG1190; EC 6.1.1.6): PCO85_RS03785 (WP_290181622.1, 505 aa)
- MetG, Methionyl-tRNA synthetase (COG0143; EC 6.1.1.10): PCO85_RS07530 (WP_290182242.1, 676 aa)
- PheS, Phenylalanyl-tRNA synthetase alpha subunit (COG0016; EC 6.1.1.20): PCO85_RS10285 (WP_290182760.1, 327 aa)
- PheT, Phenylalanyl-tRNA synthetase beta subunit (COG0072; EC 6.1.1.20): PCO85_RS10290 (WP_290182761.1, 795 aa)
- ProS, Prolyl-tRNA synthetase (COG0442; EC 6.1.1.15): PCO85_RS18105 (WP_290180377.1, 572 aa)
- SerS, Seryl-tRNA synthetase (COG0172; EC 6.1.1.11): PCO85_RS09125 (WP_290182547.1, 431 aa)
- TrpS, Tryptophanyl-tRNA synthetase (COG0180; EC 6.1.1.2): PCO85_RS01890 (WP_290181355.1, 334 aa)
- TyrS, Tyrosyl-tRNA synthetase (COG0162; EC 6.1.1.1): PCO85_RS12225 (WP_290179250.1, 425 aa)
- ThrS, Threonyl-tRNA synthetase (COG0441; EC 6.1.1.3): PCO85_RS10265 (WP_290182757.1, 642 aa)
- ValS, Valyl-tRNA synthetase (COG0525; EC 6.1.1.9): PCO85_RS02260 (WP_290181409.1, 951 aa)
Not found in this genome: GatB (COG0064), GatC (COG0721), GlyS (COG0751), GRS1 (COG0423), LysS (COG1384), SepRS (COG2024)
